Lipid metabolism > lipid degradation > phospholipase activities > phospholipase D activities > phospholipase D (PLD-zeta)
Secale cereale, MapMan bin assignment (PLAZA 5.0)

Identifier: 5.7.2.4.5
Parent bin: Lipid metabolism > lipid degradation > phospholipase activities > phospholipase D activities

Genes assigned to this bin (1):
- GWHGASIY003123
